Neuroactive ligand signaling - Aphis gossypii (cotton aphid)
KEGG pathway ags04082
Organism: Aphis gossypii (cotton aphid) (Eukaryotes > Animals > Insects > other Insecta)
Projected from a reference pathway through KEGG orthologs, so not all of it need apply to this organism.
Class: Environmental Information Processing > Signaling molecules and interaction

[Interactions and regulation (reference wiring, genes placed by orthology)]
  Galphaq activates norpA/Plc21C.
  norpA/Plc21C is linked to Pkc53E via Diacylglycerol.
  L-Glutamate is linked to Nmdar1/Nmdar2/114125219 [GRIN3A], 114132267 [GRIA3] and Eaat2/Eaat1 (relation type not given).
  Calcium cation/Sodium cation is linked to Nmdar1/Nmdar2/114125219 [GRIN3A] (relation type not given).
  Sodium cation is linked to 114132267 [GRIA3] (relation type not given).
  Galphas activates Adcy2 group (Adcy2, Ac3, Adcy8, 114126041 [ADCY1], 114129527 [ADCY5]).
  Adcy2 group is linked to Pka-C1 group (Pka-C1, 114126495 [PKA], 114128736 [PKA], 114129426 [PKA]) via 3',5'-Cyclic AMP.
  Gbeta5 group (Gbeta5, Galphai, Galphao, Gbeta13F, Ggamma30A) inhibits Adcy2 group.
  L-Adrenaline/L-Noradrenaline is linked to 114132040 [SLC6A2] (relation type not given).
  L-Adrenaline/L-Noradrenaline is linked to Vmat/114121375 [SLC18A1_2] (relation type not given).
  L-Glutamate is linked to 114119463 [SLC17A6_7_8] group (114119463 [SLC17A6_7_8], 114122000 [SLC17A6_7_8], 114122010 [SLC17A6_7_8], 114122012 [SLC17A6_7_8], 114122026 [SLC17A6_7_8], 114127042 [SLC17A6_7_8]) (relation type not given).
  Histamine is linked to Vmat/114121375 [SLC18A1_2] (relation type not given).
  4-Aminobutanoate is linked to GABA-B-R2/GABA-B-R1, 114120849 [GABRB]/114120866 [GABRB] and 114122802 [SLC6A1] (relation type not given).
  GABA-B-R2/GABA-B-R1 activates Gbeta5 group.
  Glycine is linked to 114123139 [GLRA3]/114132764 [GLRA3] (relation type not given).
  Cl- is linked to 114123139 [GLRA3]/114132764 [GLRA3] (relation type not given).
  4-Aminobutanoate is linked to VGAT (relation type not given).
  Acetylcholine is linked to mAChR-A/mAChR-B (relation type not given).
  mAChR-A/mAChR-B activates Galphaq.
  Glycine is linked to VGAT (relation type not given).
  Adenosine is linked to 126549260 [ADORA2A] (relation type not given).
  126549260 [ADORA2A] activates Gbeta5 group.
  Dopamine is linked to 114132083 [DRD1], Dop2R and DAT (relation type not given).
  114132083 [DRD1] activates Galphaq.
  Dop2R activates Gbeta5 group.
  Gbeta5 group inhibits 114129527 [ADCY5].
  Galphas activates 114129527 [ADCY5].
  114129527 [ADCY5] is linked to Pka-C1 group via 3',5'-Cyclic AMP.
  Dopamine is linked to Vmat/114121375 [SLC18A1_2] (relation type not given).
  Serotonin is linked to 5-HT2A, 114120912 [HTR4]/114125176 [HTR7] and 114120637 [SLC6A4] (relation type not given).
  114120912 [HTR4]/114125176 [HTR7] activates Galphas.
  5-HT2A activates Galphaq.
  TkR86C activates Galphaq.
  Serotonin is linked to Vmat/114121375 [SLC18A1_2] (relation type not given).

[Genes]
  Galphaq (114121688): guanine nucleotide-binding protein G(q) subunit alpha isoform X1 [K04634]
  norpA (114130004): 1-phosphatidylinositol 4,5-bisphosphate phosphodiesterase isoform X2 [K05858; EC 3.1.4.11]
  Plc21C (114131412): 1-phosphatidylinositol 4,5-bisphosphate phosphodiesterase classes I and II [K05858; EC 3.1.4.11]
  Pkc53E (114127969): calcium-dependent protein kinase C isoform X1 [K02677; EC 2.7.11.13]
  Galphas (114120428): guanine nucleotide-binding protein G(s) subunit alpha [K04632]
  114126041: uncharacterized protein LOC114126041 [K08041; EC 4.6.1.1]
  Adcy2 (114123846): adenylate cyclase type 2 [K08042; EC 4.6.1.1]
  Ac3 (114126436): adenylate cyclase type 3 [K08043; EC 4.6.1.1]
  114129527: adenylate cyclase type 5 isoform X1 [K08045; EC 4.6.1.1]
  Adcy8 (114123034): adenylyl cyclase 78C isoform X1 [K08048; EC 4.6.1.1]
  Pka-C1 (114126142): cAMP-dependent protein kinase catalytic subunit 1 [K04345; EC 2.7.11.11]
  114126495: cAMP-dependent protein kinase catalytic subunit beta-like [K04345; EC 2.7.11.11]
  114128736: cAMP-dependent protein kinase catalytic subunit beta-like [K04345; EC 2.7.11.11]
  114129426: cAMP-dependent protein kinase catalytic subunit beta-like isoform X1 [K04345; EC 2.7.11.11]
  Galphai (114121439): guanine nucleotide-binding protein G(i) subunit alpha isoform X1 [K04630]
  Galphao (114125074): guanine nucleotide-binding protein G(o) subunit alpha isoform X1 [K04534]
  Gbeta13F (114118998): guanine nucleotide-binding protein G(I)/G(S)/G(T) subunit beta-1 [K04536]
  Gbeta5 (114125759): guanine nucleotide-binding protein subunit beta-5 [K04539]
  Ggamma30A (114129253): guanine nucleotide-binding protein subunit gamma-e [K04547]
  Nmdar1 (114132519): glutamate [NMDA] receptor subunit 1 [K05208]
  Nmdar2 (114128867): glutamate receptor ionotropic, NMDA 2B isoform X1 [K05210]
  114125219: glutamate receptor ionotropic, NMDA 3A-like [K05213]
  114132267: glutamate receptor 1-like [K05199]
  Eaat2 (114125330): excitatory amino acid transporter isoform X1 [K05613]
  Eaat1 (114130825): excitatory amino acid transporter 1 isoform X1 [K05614]
  114119463: probable vesicular glutamate transporter eat-4 isoform X1 [K12302]
  114122000: vesicular glutamate transporter 1-like [K12302]
  114122010: vesicular glutamate transporter 2-like [K12302]
  114122012: probable vesicular glutamate transporter eat-4 isoform X1 [K12302]
  114122026: probable vesicular glutamate transporter eat-4 isoform X1 [K12302]
  114127042: vesicular glutamate transporter 1-like [K12302]
  GABA-B-R2 (114122599): gamma-aminobutyric acid type B receptor subunit 2 [K04615]
  GABA-B-R1 (114130602): gamma-aminobutyric acid type B receptor subunit 1 [K04615]
  114120849: gamma-aminobutyric acid receptor subunit beta-like isoform X1 [K05181]
  114120866: gamma-aminobutyric acid receptor subunit beta-like isoform X1 [K05181]
  114122802: sodium- and chloride-dependent GABA transporter 2-like isoform X1 [K05034]
  VGAT (114120103): vesicular inhibitory amino acid transporter [K15015]
  114123139: glycine receptor subunit alphaZ1-like isoform X1 [K05195]
  114132764: glycine receptor subunit beta-type 4-like [K05195]
  mAChR-A (114125047): muscarinic acetylcholine receptor DM1 [K04131]
  mAChR-B (114125632): muscarinic acetylcholine receptor M3 [K04131]
  114128168: acetylcholinesterase isoform X1 [K01049; EC 3.1.1.7]
  114130181: acetylcholinesterase [K01049; EC 3.1.1.7]
  114132083: dopamine receptor 1-like isoform X1 [K04144]
  Dop2R (114125896): dopamine D2-like receptor [K04145]
  DAT (114120239): sodium-dependent dopamine transporter [K05036]
  114121375: synaptic vesicular amine transporter-like [K08155]
  Vmat (114127645): synaptic vesicular amine transporter isoform X1 [K08155]
  5-HT2A (114120633): 5-hydroxytryptamine receptor 2B isoform X1 [K04157]
  114120912: D(4) dopamine receptor-like [K04160]
  114125176: 5-hydroxytryptamine receptor 1-like [K04163]
  114120637: sodium-dependent serotonin transporter [K05037]
  114132040: sodium-dependent dopamine transporter-like [K05035]
  126549260: adenosine receptor A2b-like [K04266]
  TkR86C (114127237): tachykinin-like peptides receptor 86C isoform X1 [K04224]
